Photosynthesis > photophosphorylation > photosystem II > assembly > LHCII-stabilizing factor  (SEP3)
Eragrostis curvula, MapMan bin assignment (PLAZA 5.0)

Identifier: 1.1.1.3.23
Parent bin: Photosynthesis > photophosphorylation > photosystem II > assembly

Genes assigned to this bin (1):
- EJB05_25389
